XMP biosynthesis via de novo pathway in Crotalus horridus

Class: Purine metabolism. Proteins placed by automatic annotation (unreviewed entries).

Sub-pathway: XMP from IMP
Step 1 of 1: IMP dehydrogenase (EC 1.1.1.205). Genes: IMPDH (T1E682)
  IMP + NAD(+) + H2O = XMP + NADH + H(+) [RHEA:11708]
